EMBL GEMs Anaerobacillus arseniciselenatis DSM 15340: Glycine and Serine Metabolism
Organism: Anaerobacillus arseniciselenatis DSM 15340
9 reactions and 13 genes.
The model file names no subsystems; reactions are grouped by the subsystem or pathway that their identifiers have in BiGG, VMH, KEGG or MetaCyc, so a group may be only a fragment of its pathway.

- Nicotinamide adenine dinucleotide phosphate + D-Serine <=> 2-Aminomalonate semialdehyde + H+ + Nicotinamide adenine dinucleotide phosphate - reduced in the cytosol. D-serine dehydrogenase, encoded by WP_071311898.1.
- Nicotinamide adenine dinucleotide phosphate + L-Serine <=> 2-Aminomalonate semialdehyde + H+ + Nicotinamide adenine dinucleotide phosphate - reduced in the cytosol. L-serine dehydrogenase (EC 1.1.1.276), encoded by WP_071311898.1.
- Acetyl-CoA + Glycine <=> L-2-Amino-3-oxobutanoate + Coenzyme A in the cytosol. Glycine C-acetyltransferase (EC 2.3.1.37), encoded by WP_071311451.1.
- ATP + (R)-Glycerate => D-Glycerate 2-phosphate + ADP + H+ in the cytosol. Glycerate kinase (EC 2.7.1.31), encoded by WP_071313501.1.
- 3-Phospho-D-glycerate + Nicotinamide adenine dinucleotide => 3-Phosphohydroxypyruvate + H+ + Nicotinamide adenine dinucleotide - reduced in the cytosol. Phosphoglycerate dehydrogenase (EC 1.1.1.95), encoded by WP_071313139.1 or WP_071314743.1.
- 3-Phosphohydroxypyruvate + L-Glutamate => 2-Oxoglutarate + O-Phospho-L-serine in the cytosol. Phosphoserine transaminase (EC 2.6.1.52), encoded by WP_071313451.1.
- H2O + O-Phospho-L-serine => Phosphate + L-Serine in the cytosol. Phosphoserine phosphatase (L-serine) (EC 3.1.3.3), encoded by WP_071311654.1 or WP_071312204.1 or WP_071312458.1.
- L-Serine => Ammonium + Pyruvate in the cytosol. L-serine deaminase (EC 4.3.1.19), encoded by WP_084031508.1 or (WP_071314250.1 and WP_071314251.1).
- Nicotinamide adenine dinucleotide + L-Threonine => L-2-Amino-3-oxobutanoate + H+ + Nicotinamide adenine dinucleotide - reduced in the cytosol. L-threonine dehydrogenase (EC 1.1.1.103), encoded by WP_071314364.1.